Cell cycle

Organism: Picea abies
Source: Plant Reactome R-PAB-9640670; GO: cell cycle (GO:0007049)

Inferred computationally, by protein orthology, from the curated rice pathway; names of forms and residue numbers follow that pathway's proteins.

Part of: Cellular processes
Child pathways:
- Mitosis

Members (sub-pathways included) (88): MA_10179229g0010, MA_10187700g0010, MA_102777g0010, MA_10308567g0040, MA_10318162g0010, MA_10318746g0010, MA_10327014g0020, MA_10331305g0010, MA_10356314g0010, MA_10379695g0010, MA_103834g0010, MA_10393806g0010, MA_10395621g0010, MA_10426777g0010, MA_10427959g0010, MA_10428139g0010, MA_10429863g0010, MA_10430436g0010, MA_10430633g0010, MA_10432515g0020, MA_10434231g0010, MA_10434805g0020, MA_10435124g0010, MA_10435210g0010, MA_10435484g0010, MA_10435560g0010, MA_10436210g0020, MA_10436212g0010, MA_10436793g0010, MA_10607g0010, MA_106416g0010, MA_112539g0010, MA_114375g0010, MA_114779g0010, MA_117307g0010, MA_120262g0010, MA_1308g0020, MA_13142g0010, MA_138102g0010, MA_15713g0010, MA_159771g0010, MA_162212g0010, MA_162944g0010, MA_163650g0010, MA_167373g0010, MA_16797g0020, MA_168293g0010, MA_172842g0010, MA_177350g0010, MA_17738g0010, MA_178794g0010, MA_215550g0010, MA_217423g0010, MA_26068g0010, MA_30232g0010, MA_30800g0010, MA_325398g0010, MA_3402g0010, MA_36703g0010, MA_3716589g0010, MA_38949g0020, MA_41498g0010, MA_43733g0010, MA_540763g0010, MA_58036g0010, MA_58266g0010, MA_5847g0020, MA_630042g0010, MA_66734g0010, MA_675509g0010, MA_7875928g0010, MA_831562g0010, MA_83835g0010, MA_874696g0010, MA_874932g0010, MA_8896377g0010, MA_9011g0010, MA_9042044g0010, MA_920994g0010, MA_9236818g0010, MA_93221g0010, MA_94094g0010, MA_954050g0010, MA_955397g0010, MA_95546g0010, MA_96131g0010, MA_9716862g0010, MA_9971131g0010